MapMan bin: Protein homeostasis > protein quality control > cytosolic  Hsp70 chaperone system > co-chaperone (Hsp40)
Species: Marchantia polymorpha
Database: MapMan bin assignment (PLAZA 5.0)
Identifier: 19.1.5.2
Parent bin: Protein homeostasis > protein quality control > cytosolic  Hsp70 chaperone system

Genes assigned to this bin (3):
- Mapoly0037s0140
- Mapoly0078s0038
- Mapoly0130s0038
